MapMan bin: External stimuli response > gravity > sensing and signalling > ubiquitin protein ligase (SGR9)
Species: Citrus clementina
Database: MapMan bin assignment (PLAZA 5.0)
Identifier: 26.3.1.1
Parent bin: External stimuli response > gravity > sensing and signalling

Genes assigned to this bin (1):
- LOC18038239 (E3 ubiquitin-protein ligase SGR9, amyloplastic)
